Vitamin B6 metabolism in Lentilactobacillus kisonensis DSM 19906 = JCM 15041
Subsystem of Lactobacillus kisonensis DSM 19906 = JCM 15041 (Tjmoutinho/Lactobacillus), a genome-scale metabolic model of Lentilactobacillus kisonensis DSM 19906 = JCM 15041. It holds 7 reactions and 7 genes.
The model file names no subsystems; reactions are grouped by the subsystem or pathway that their identifiers have in BiGG, VMH, KEGG or MetaCyc, so a group may be only a fragment of its pathway.

1. D-erythrose 4-phosphate:NAD+ oxidoreductase, EC 1.2.1.72
   H2O + NAD + D-Erythrose4-phosphate => NADH + 2 H+ + 4-Phosphoerythronate  (cytosol)
   Genes: 1423766_._4_._peg_._2061 or 1423766_._4_._peg_._905

2. ATP:pyridoxal 5'-phosphotransferase, EC 2.7.1.35
   ATP + Pyridoxal <=> ADP + Pyridoxal phosphate + H+  (cytosol)
   Genes: 1423766_._4_._peg_._1269 or (1423766_._4_._peg_._382 or 1423766_._4_._peg_._495)

3. O-Phospho-4-hydroxy-L-threonine phospho-lyase (adding water), EC 4.2.3.1
   H2O + 4-(Phosphonooxy)-threonine => Phosphate + 4-Hydroxy-L-threonine  (cytosol)
   Genes: 1423766_._4_._peg_._381

4. ATP:pyridoxine 5'-phosphotransferase, EC 2.7.1.-, 2.7.1.35
   ATP + Pyridoxol <=> ADP + H+ + Pyridoxine phosphate  (cytosol)
   Genes: 1423766_._4_._peg_._1269 or (1423766_._4_._peg_._382 or 1423766_._4_._peg_._495)

5. ATP:pyridoxal 5'-phosphotransferase, EC 2.7.1.35
   ATP + PM <=> ADP + H+ + Pyridoxamine phosphate  (cytosol)
   Genes: 1423766_._4_._peg_._1269 or (1423766_._4_._peg_._382 or 1423766_._4_._peg_._495)

6. O-Phospho-4-hydroxy-L-threonine:2-oxoglutarate aminotransferase, EC 2.6.1.52
   2-Oxoglutarate + 4-(Phosphonooxy)-threonine <=> L-Glutamate + 2-Oxo-3-hydroxy-4-phosphobutanoate  (cytosol)
   Genes: 1423766_._4_._peg_._2627

7. Pyridoxal 5-phosphate synthase
   L-Glutamine + Glyceraldehyde3-phosphate + D-Ribulose5-phosphate => 3 H2O + Phosphate + Pyridoxal phosphate + L-Glutamate + H+  (cytosol)

Genes: 1423766_._4_._peg_._2061, 1423766_._4_._peg_._905, 1423766_._4_._peg_._1269, 1423766_._4_._peg_._382, 1423766_._4_._peg_._495, 1423766_._4_._peg_._381, 1423766_._4_._peg_._2627